# Tyrosine metabolism - Sphingopyxis granuli
KEGG pathway sgi00350
Organism: Sphingopyxis granuli (Prokaryotes > Bacteria > Alphaproteobacteria > Sphingopyxis)
Projected from a reference pathway through KEGG orthologs, so not all of it need apply to this organism.
Class: Metabolism > Amino acid metabolism

## Tyrosine degradation, tyrosine => homogentisate (module M00044, partly present)
Step 1: L-Tyrosine <=> 3-(4-Hydroxyphenyl)pyruvate. L-Tyrosine + 2-Oxoglutarate <=> 3-(4-Hydroxyphenyl)pyruvate + L-Glutamate (R00734, EC 2.6.1.1, 2.6.1.9). Catalysed by aspartate aminotransferase: SGRAN_0828, aspC (SGRAN_3427); histidinol-phosphate aminotransferase: hisC (SGRAN_4157).
Step 2: 3-(4-Hydroxyphenyl)pyruvate => Homogentisate. 3-(4-Hydroxyphenyl)pyruvate + Oxygen <=> Homogentisate + CO2 (R02521, EC 1.13.11.27). Catalysed by 4-hydroxyphenylpyruvate dioxygenase: hpd (SGRAN_3706).
Step 3: Homogentisate => 4-Maleylacetoacetate. Reaction R02519. No gene is listed for this step.
Step 4: 4-Maleylacetoacetate <=> 4-Fumarylacetoacetate (R03181, EC 5.2.1.2). Catalysed by maleylacetoacetate isomerase: maiA (SGRAN_2099).
Step 5: 4-Fumarylacetoacetate => Acetoacetate + Fumarate. Acetoacetate + Fumarate <=> 4-Fumarylacetoacetate + H2O (R01364, EC 3.7.1.2). Catalysed by fumarylacetoacetate (FAA) hydrolase: SGRAN_1900.

## Further reactions
* 3,4-Dihydroxyphenylacetate => Homovanillate. S-Adenosyl-L-methionine + 3,4-Dihydroxyphenylacetate <=> S-Adenosyl-L-homocysteine + Homovanillate (R03304, EC 2.1.1.6). Catalysed by catechol O-methyltransferase: mdmC (SGRAN_2161).
* 3-Fumarylpyruvate => Pyruvate + Fumarate. 3-Fumarylpyruvate + H2O <=> Fumarate + Pyruvate (R01085, EC 3.7.1.20). Catalysed by fumarylpyruvate hydrolase: nagK (SGRAN_3568).
* 4-Hydroxyphenylacetaldehyde => 4-Hydroxyphenylethanol. 4-Hydroxyphenylethanol + NAD+ <=> 4-Hydroxyphenylacetaldehyde + NADH + H+ (R04304, EC 1.1.1.90). Catalysed by aryl-alcohol dehydrogenase: geoA (SGRAN_1191).
* 2-Hydroxyhepta-2,4-dienedioate => 2,4-Dihydroxyhept-2-enedioate. 2-Hydroxyhepta-2,4-dienedioate + H2O <=> 2,4-Dihydroxyhept-2-enedioate (R06897, EC 4.2.1.-). Catalysed by 2-oxo-hept-3-ene-1,7-dioate hydratase: thnE (SGRAN_2798).
* 2,4-Dihydroxyhept-2-enedioate => Succinate semialdehyde. Succinate semialdehyde + Pyruvate <=> 2,4-Dihydroxyhept-2-enedioate (R01647, EC 4.1.2.52). Catalysed by 4-hydroxy-2-oxoheptanedioate aldolase: thnF (SGRAN_2797).
* Succinate semialdehyde => Succinate. Succinate semialdehyde + NAD+ + H2O <=> Succinate + NADH + H+ (R00713, EC 1.2.1.16). Catalysed by succinate-semialdehyde dehydrogenase / glutarate-semialdehyde dehydrogenase: gabD (SGRAN_3293), gabD2 (SGRAN_3346).
* Succinate semialdehyde => Succinate. Succinate semialdehyde + NADP+ + H2O <=> Succinate + NADPH + H+ (R00714, EC 1.2.1.16, 1.2.1.79). Catalysed by succinate-semialdehyde dehydrogenase / glutarate-semialdehyde dehydrogenase: gabD, gabD2.
* 2-Oxohept-3-enedioate => 2,4-Dihydroxyhept-2-enedioate. 2-Oxohept-3-enedioate + H2O <=> 2,4-Dihydroxyhept-2-enedioate (R04132, EC 4.2.1.-). Catalysed by 2-oxo-hept-3-ene-1,7-dioate hydratase: thnE.
* Dopamine => 3-Methoxytyramine. S-Adenosyl-L-methionine + Dopamine <=> S-Adenosyl-L-homocysteine + 3-Methoxytyramine (R04301, EC 2.1.1.6). Catalysed by catechol O-methyltransferase: mdmC.
* 3,4-Dihydroxymandelate <=> 3-Methoxy-4-hydroxymandelate. S-Adenosyl-L-methionine + 3,4-Dihydroxymandelate <=> S-Adenosyl-L-homocysteine + 3-Methoxy-4-hydroxymandelate (R04887, EC 2.1.1.6). Catalysed by catechol O-methyltransferase: mdmC.
* L-Noradrenaline => L-Normetanephrine. S-Adenosyl-L-methionine + L-Noradrenaline <=> S-Adenosyl-L-homocysteine + L-Normetanephrine (R02534, EC 2.1.1.6). Catalysed by catechol O-methyltransferase: mdmC.
* L-Adrenaline => L-Metanephrine. S-Adenosyl-L-methionine + L-Adrenaline <=> S-Adenosyl-L-homocysteine + L-Metanephrine (R02920, EC 2.1.1.6). Catalysed by catechol O-methyltransferase: mdmC.
* 3,4-Dihydroxyphenylethyleneglycol <=> 3,4-Dihydroxymandelaldehyde. 3,4-Dihydroxyphenylethyleneglycol + NAD+ <=> 3,4-Dihydroxymandelaldehyde + NADH + H+ (R04880, EC 1.1.1.1). Catalysed by S-(hydroxymethyl)glutathione dehydrogenase / alcohol dehydrogenase: adhI (SGRAN_1123), SGRAN_3519, adhC2 (SGRAN_4066); alcohol dehydrogenase, propanol-preferring: adhA (SGRAN_0583).
* 3,4-Dihydroxyphenylethyleneglycol => 3-Methoxy-4-hydroxyphenylethyleneglycol. S-Adenosyl-L-methionine + 3,4-Dihydroxyphenylethyleneglycol <=> S-Adenosyl-L-homocysteine + 3-Methoxy-4-hydroxyphenylethyleneglycol (R04881, EC 2.1.1.6). Catalysed by catechol O-methyltransferase: mdmC.
